Organism: Leptospira borgpetersenii serovar Hardjo-bovis str. JB197. Proteins placed by automatic annotation (unreviewed entries).

Sub-pathway: D-glyceraldehyde 3-phosphate and glycerone phosphate from D-glucose
Step 3 of 4: 6-phosphofructokinase (EC 2.7.1.11); diphosphate--fructose-6-phosphate 1-phosphotransferase (EC 2.7.1.90). Genes: pfkA (LBJ_4094, Q04NN1)
  beta-D-fructose 6-phosphate + ATP = beta-D-fructose 1,6-bisphosphate + ADP + H(+) [RHEA:16109]
  beta-D-fructose 6-phosphate + diphosphate = beta-D-fructose 1,6-bisphosphate + phosphate + H(+) [RHEA:13613]

Sub-pathway: pyruvate from D-glyceraldehyde 3-phosphate
Step 3 of 5: phosphoglycerate mutase (2,3-diphosphoglycerate-dependent) (EC 5.4.2.11); phosphoglycerate mutase (2,3-diphosphoglycerate-independent) (EC 5.4.2.12). Genes: gpmI (LBJ_2872, Q04P95)
  (2R)-2-phosphoglycerate = (2R)-3-phosphoglycerate [RHEA:15901]
Step 5 of 5: pyruvate kinase (EC 2.7.1.40). Genes: pykF (LBJ_4253, Q04N91), pykF (LBJ_2288, Q04QQ9)
  pyruvate + ATP = phosphoenolpyruvate + ADP + H(+) [RHEA:18157]

Pathway: glycolysis (carbohydrate degradation) in Leptospira borgpetersenii serovar Hardjo-bovis str. JB197.
